A KEGG organism pathway
Organism: Paludihabitans sp. MB14-C6 (Prokaryotes > Bacteria > Clostridia > Paludihabitans)
The steps and any description are KEGG's general ones. This genome's genes are matched to them by orthology.

Reactions
alpha-D-Ribose 1,2-cyclic phosphate 5-phosphate => D-Ribose 1,5-bisphosphate. alpha-D-Ribose 1,2-cyclic phosphate 5-phosphate + H2O <=> D-Ribose 1,5-bisphosphate (R10205, EC 3.1.4.55). Catalysed by phosphoribosyl 1,2-cyclic phosphate phosphodiesterase: RBG61_10870.
alpha-D-Ribose 1,2-cyclic phosphate 5-phosphate => D-Ribose 2,5-bisphosphate. alpha-D-Ribose 1,2-cyclic phosphate 5-phosphate + H2O <=> D-Ribose 2,5-bisphosphate (R10972, EC 3.1.4.57). Catalysed by phosphoribosyl 1,2-cyclic phosphate 1,2-diphosphodiesterase: RBG61_01655.
D-Ribose 2,5-bisphosphate => D-Ribose 5-phosphate. D-Ribose 2,5-bisphosphate + H2O <=> D-Ribose 5-phosphate + Orthophosphate (R10973, EC 3.1.4.57). Catalysed by phosphoribosyl 1,2-cyclic phosphate 1,2-diphosphodiesterase: RBG61_01655.

Name of this pathway: Phosphonate and phosphinate metabolism - Paludihabitans sp. MB14-C6
KEGG pathway palm00440
Class: Metabolism > Metabolism of other amino acids
